# Vitamin B6 metabolism - Streptomyces formicae
KEGG pathway sfk00750
Organism: Streptomyces formicae (Prokaryotes > Bacteria > Actinomycetota > Streptomyces)
The steps and any description are KEGG's general ones. This genome's genes are matched to them by orthology.
Class: Metabolism > Metabolism of cofactors and vitamins

Reactions
2-Oxo-3-hydroxy-4-phosphobutanoate <=> O-Phospho-4-hydroxy-L-threonine. O-Phospho-4-hydroxy-L-threonine + 2-Oxoglutarate <=> 2-Oxo-3-hydroxy-4-phosphobutanoate + L-Glutamate (R05085, EC 2.6.1.52). Catalysed by phosphoserine aminotransferase: KY5_3597.
Pyridoxine phosphate => Pyridoxal phosphate. Pyridoxine phosphate + Oxygen <=> Hydrogen peroxide + Pyridoxal phosphate (R00278, EC 1.4.3.5). Catalysed by pyridoxamine 5'-phosphate oxidase: KY5_3530, KY5_3573c.
D-Ribose 5-phosphate + D-Glyceraldehyde 3-phosphate + L-Glutamine => Pyridoxal phosphate. D-Ribose 5-phosphate + D-Glyceraldehyde 3-phosphate + L-Glutamine <=> Pyridoxal phosphate + L-Glutamate + 3 H2O + Orthophosphate (R10089, EC 4.3.3.6). Catalysed by pyridoxal 5'-phosphate synthase pdxS subunit: KY5_1307c; pyridoxal 5'-phosphate synthase pdxT subunit: KY5_1306c.
O-Phospho-4-hydroxy-L-threonine => 4-Hydroxy-L-threonine. O-Phospho-4-hydroxy-L-threonine + H2O <=> 4-Hydroxy-L-threonine + Orthophosphate (R05086, EC 4.2.3.1). Catalysed by threonine synthase: KY5_3672c, KY5_5473.
Pyridoxine <=> Pyridoxal. Pyridoxine + Oxygen <=> Pyridoxal + Hydrogen peroxide (R01711, EC 1.4.3.5). Catalysed by pyridoxamine 5'-phosphate oxidase: KY5_3530, KY5_3573c.
Pyridoxamine phosphate => Pyridoxal phosphate. Pyridoxamine phosphate + H2O + Oxygen <=> Pyridoxal phosphate + Ammonia + Hydrogen peroxide (R00277, EC 1.4.3.5). Catalysed by pyridoxamine 5'-phosphate oxidase: KY5_3530, KY5_3573c.
Pyridoxamine <=> Pyridoxal. Pyridoxamine + H2O + Oxygen <=> Pyridoxal + Ammonia + Hydrogen peroxide (R01710, EC 1.4.3.5). Catalysed by pyridoxamine 5'-phosphate oxidase: KY5_3530, KY5_3573c.

Modules complete in this genome
Pyridoxal phosphate biosynthesis, R5P + glyceraldehyde-3P + glutamine => pyridoxal-P (M00916)
